Organism: Phaseolus vulgaris. PlantSEED functional roles with their genes and reactions; genes were assigned by protein similarity to curated Arabidopsis enzymes.

Glycerol-3-phosphate acyltransferase (EC 2.3.1.15)
  genes: Phvul.002G191600.1, Phvul.003G022900.1, Phvul.008G169500.1, Phvul.007G212600.1, Phvul.008G169400.1, Phvul.008G191600.1, Phvul.006G033100.1, Phvul.002G136600.1
  Glycerol-3-phosphate + Acyl-[acyl-carrier protein] <=> ACP + ACYL-SN-GLYCEROL-3P
  Glycerol-3-phosphate + Palmitoyl-CoA <=> CoA + 1-Palmitoylglycerol 3-phosphate
  Glycerol-3-phosphate + strcoa <=> CoA + 1-octadecanoyl-sn-glycerol 3-phosphate
1-acyl-sn-glycerol-3-phosphate acyltransferase (EC 2.3.1.51)
  genes: Phvul.009G014600.1, Phvul.001G009400.1, Phvul.005G147900.1, Phvul.007G255300.1, Phvul.001G136600.1, Phvul.001G016800.1, Phvul.011G047600.1, Phvul.009G056600.1, Phvul.001G015600.1, Phvul.007G037000.1, Phvul.003G279100.1
  Acyl-[acyl-carrier protein] + ACYL-SN-GLYCEROL-3P <=> ACP + L-PHOSPHATIDATE
  Palmitoyl-CoA + 1-Palmitoylglycerol 3-phosphate <=> CoA + dipalmitoyl phosphatidate
Phospholipid:diacylglycerol acyltransferase (EC 2.3.1.158)
  genes: Phvul.010G132900.1, Phvul.003G133000.1, Phvul.003G212400.1
  1,2-Diacyl-sn-glycerol + Lecithin <=> 2-Lysophosphatidylcholines + Triacylglycerols
Phosphatidate phosphatase (EC 3.1.3.4)
  genes: Phvul.006G072700.1, Phvul.008G008500.1, Phvul.003G031400.1, Phvul.007G032700.1, Phvul.007G032600.1, Phvul.001G200400.1
  H2O + dipalmitoyl phosphatidate => Phosphate + 1,2-dipalmitoylglycerol
Diacylglycerol O-acyltransferase (EC 2.3.1.20)
  genes: Phvul.011G119700.1, Phvul.002G054200.1, Phvul.008G157700.1, Phvul.003G134900.1, Phvul.009G230700.1, Phvul.003G123000.1, Phvul.003G272600.1, Phvul.003G272500.1, Phvul.002G119500.1
  Butyryl-CoA + 1,2-dibutyrin <=> CoA + Tributyrin

PlantSEED subsystem: Triacylglycerol metabolism.
Class: Lipids
MetaCyc pathways covered: diacylglycerol and triacylglycerol biosynthesis